Organism: Secundilactobacillus kimchicus JCM 15530. Proteins placed by automatic annotation (unreviewed entries).

Sub-pathway: D-fructose 6-phosphate from N-acetylneuraminate
Step 3 of 5: N-acylglucosamine-6-phosphate 2-epimerase (EC 5.1.3.9). Genes: nanE (FC96_GL002549, A0A0R1HL45)
  an N-acyl-D-glucosamine 6-phosphate = an N-acyl-D-mannosamine 6-phosphate [RHEA:23932]
Step 5 of 5: glucosamine-6-phosphate deaminase (EC 3.5.99.6). Genes: nagB (FC96_GL001847, A0A0R1HUA8)
  alpha-D-glucosamine 6-phosphate + H2O = beta-D-fructose 6-phosphate + NH4(+) [RHEA:12172]

Pathway: N-acetylneuraminate degradation (amino-sugar metabolism) in Secundilactobacillus kimchicus JCM 15530.
